Protein homeostasis > proteolysis > metallopeptidase activities > FtsH endopeptidase activities > FtsH plastidial protease complexes > component FtsH1/2/5/6/8
Aegilops tauschii, MapMan bin assignment (PLAZA 5.0)

Identifier: 19.4.5.8.2.1
Parent bin: Protein homeostasis > proteolysis > metallopeptidase activities > FtsH endopeptidase activities > FtsH plastidial protease complexes

Genes assigned to this bin (3):
- AET7Gv20482000
- AET7Gv21158700
- AET7Gv21318900
